A KEGG organism pathway
Organism: Kocuria flava (Prokaryotes > Bacteria > Actinomycetota > Kocuria)
Derived from the reference map by orthology, which does not show that the pathway is active here.

## Reaction sequence 1
1. UDP => dUDP. dUDP + Thioredoxin disulfide + H2O <=> Thioredoxin + UDP (R02018, EC 1.17.4.1). Catalysed by ribonucleoside-diphosphate reductase alpha chain: AS188_11600; ribonucleoside-diphosphate reductase beta chain: AS188_11595.
2. dUDP <=> dUTP. ATP + dUDP <=> ADP + dUTP (R02331, EC 2.7.4.6). Catalysed by nucleoside-diphosphate kinase: AS188_11925.
3. dUTP => dUMP. dUTP + H2O <=> dUMP + Diphosphate (R02100, EC 3.6.1.23). Catalysed by dUTP diphosphatase: AS188_09215.
4. dUMP => dTMP. dUMP + 5,10-Methylenetetrahydrofolate <=> Dihydrofolate + dTMP (R02101, EC 2.1.1.45). Catalysed by thymidylate synthase: AS188_14240.
5. dTMP => dTDP. ATP + dTMP <=> ADP + dTDP (R02094, EC 2.7.4.9). Catalysed by dTMP kinase: AS188_06310.
6. dTDP <=> dTTP. ATP + dTDP <=> ADP + dTTP (R02093, EC 2.7.4.6). Catalysed by nucleoside-diphosphate kinase: AS188_11925.

## Reaction sequence 2
1. UMP <=> UDP. ATP + UMP <=> ADP + UDP (R00158, EC 2.7.4.22). Catalysed by uridylate kinase: pyrH (AS188_08265).
2. UDP <=> UTP. ATP + UDP <=> ADP + UTP (R00156, EC 2.7.4.6). Catalysed by nucleoside-diphosphate kinase: AS188_11925.
3. UTP => CTP. ATP + UTP + Ammonia <=> ADP + Orthophosphate + CTP (R00571, EC 6.3.4.2). Catalysed by CTP synthase: AS188_08740. Alternatively: ATP + UTP + L-Glutamine + H2O <=> ADP + Orthophosphate + CTP + L-Glutamate (R00573, EC 6.3.4.2). Catalysed by CTP synthase: AS188_08740.
4. CTP <=> CDP. ATP + CDP <=> ADP + CTP (R00570, EC 2.7.4.6). Catalysed by nucleoside-diphosphate kinase: AS188_11925.

## Reaction sequence 3
1. ADP => dADP. dADP + Thioredoxin disulfide + H2O <=> Thioredoxin + ADP (R02017, EC 1.17.4.1). Catalysed by ribonucleoside-diphosphate reductase alpha chain: AS188_11600; ribonucleoside-diphosphate reductase beta chain: AS188_11595.
2. dADP => dATP. ATP + dADP <=> ADP + dATP (R01137, EC 2.7.4.6). Catalysed by nucleoside-diphosphate kinase: AS188_11925.
3. New starting compound: GDP => dGDP. dGDP + Thioredoxin disulfide + H2O <=> GDP + Thioredoxin (R02019, EC 1.17.4.1). Catalysed by ribonucleoside-diphosphate reductase alpha chain: AS188_11600; ribonucleoside-diphosphate reductase beta chain: AS188_11595.
4. dGDP => dGTP. ATP + dGDP <=> ADP + dGTP (R01857, EC 2.7.4.6). Catalysed by nucleoside-diphosphate kinase: AS188_11925.
5. New starting compound: CDP => dCDP. dCDP + Thioredoxin disulfide + H2O <=> Thioredoxin + CDP (R02024, EC 1.17.4.1). Catalysed by ribonucleoside-diphosphate reductase alpha chain: AS188_11600; ribonucleoside-diphosphate reductase beta chain: AS188_11595.
6. dCDP <=> dCTP. ATP + dCDP <=> ADP + dCTP (R02326, EC 2.7.4.6). Catalysed by nucleoside-diphosphate kinase: AS188_11925.
7. New starting compound: UDP => dUDP. Reaction R02018 (AS188_11600, AS188_11595), as in step 1 of reaction sequence 1.
8. dUDP <=> dUTP. Reaction R02331 (AS188_11925), as in step 2 of reaction sequence 1.

## Reaction sequence 4
1. L-Glutamine => Carbamoyl phosphate. 2 ATP + L-Glutamine + HCO3- + H2O <=> 2 ADP + Orthophosphate + L-Glutamate + Carbamoyl phosphate (R00575, EC 6.3.5.5). Catalysed by carbamoyl-phosphate synthase large subunit: carB (AS188_11145); carbamoyl-phosphate synthase small subunit: AS188_11150.
2. Carbamoyl phosphate => N-Carbamoyl-L-aspartate. Carbamoyl phosphate + L-Aspartate <=> Orthophosphate + N-Carbamoyl-L-aspartate (R01397, EC 2.1.3.2). Catalysed by aspartate carbamoyltransferase catalytic subunit: AS188_11165.
3. N-Carbamoyl-L-aspartate <=> (S)-Dihydroorotate. (S)-Dihydroorotate + H2O <=> N-Carbamoyl-L-aspartate (R01993, EC 3.5.2.3). Catalysed by dihydroorotase: AS188_11160.
4. (S)-Dihydroorotate <=> Orotate. (S)-Dihydroorotate + Quinone <=> Orotate + Hydroquinone (R01868, EC 1.3.5.2). Catalysed by dihydroorotate dehydrogenase: AS188_10955.
5. Orotate + 5-Phospho-alpha-D-ribose 1-diphosphate <=> Orotidine 5'-phosphate. Orotidine 5'-phosphate + Diphosphate <=> Orotate + 5-Phospho-alpha-D-ribose 1-diphosphate (R01870, EC 2.4.2.10). Catalysed by orotate phosphoribosyltransferase: AS188_01355.
6. Orotidine 5'-phosphate => UMP. Orotidine 5'-phosphate <=> UMP + CO2 (R00965, EC 4.1.1.23). Catalysed by orotidine-5'-phosphate decarboxylase: AS188_11140.

## Further reactions
- 3-Oxopropanoate => 3-Hydroxypropanoate. 3-Hydroxypropanoate + NADP+ <=> 3-Oxopropanoate + NADPH + H+ (R09289, EC 1.1.1.-). Catalysed by 3-hydroxypropanoate dehydrogenase: AS188_11470.
- Uracil => UMP. UMP + Diphosphate <=> Uracil + 5-Phospho-alpha-D-ribose 1-diphosphate (R00966, EC 2.4.2.9). Catalysed by uracil phosphoribosyltransferase: AS188_00390; pyrimidine operon attenuation protein / uracil phosphoribosyltransferase: AS188_11170.
- dUMP => dUDP. ATP + dUMP <=> ADP + dUDP (R02098, EC 2.7.4.9). Catalysed by dTMP kinase: AS188_06310.
- Deoxyuridine => dUMP. ATP + Deoxyuridine <=> ADP + dUMP (R02099, EC 2.7.1.21). Catalysed by thymidine kinase: AS188_10660.
- Deoxyuridine <=> Uracil. Deoxyuridine + Orthophosphate <=> Uracil + 2-Deoxy-D-ribose 1-phosphate (R02484, EC 2.4.2.4). Catalysed by thymidine phosphorylase: AS188_06990.
- Thymidine => dTMP. ATP + Thymidine <=> ADP + dTMP (R01567, EC 2.7.1.21). Catalysed by thymidine kinase: AS188_10660.
- Thymidine <=> Thymine + 2-Deoxy-D-ribose 1-phosphate. Thymidine + Orthophosphate <=> Thymine + 2-Deoxy-D-ribose 1-phosphate (R01570, EC 2.4.2.4). Catalysed by thymidine phosphorylase: AS188_06990.
- dTTP => dTMP. dTTP + H2O <=> dTMP + Diphosphate (R11323, EC 3.6.1.-). Catalysed by nucleoside triphosphate pyrophosphatase: AS188_07985.
- UTP => UMP. UTP + H2O <=> UMP + Diphosphate (R00662, EC 3.6.1.-). Catalysed by nucleoside triphosphate pyrophosphatase: AS188_07985.
- CTP => CMP. CTP + H2O <=> CMP + Diphosphate (R00515, EC 3.6.1.-). Catalysed by nucleoside triphosphate pyrophosphatase: AS188_07985.
- CMP <=> CDP. ATP + CMP <=> ADP + CDP (R00512, EC 2.7.4.25). Catalysed by CMP/dCMP kinase: AS188_08825.
- dCMP <=> dCDP. ATP + dCMP <=> ADP + dCDP (R01665, EC 2.7.4.25). Catalysed by CMP/dCMP kinase: AS188_08825.
- 2'-Deoxy-5-hydroxymethylcytidine-5'-diphosphate => 2'-Deoxy-5-hydroxymethylcytidine-5'-triphosphate. 2'-Deoxy-5-hydroxymethylcytidine-5'-diphosphate + ATP <=> 2'-Deoxy-5-hydroxymethylcytidine-5'-triphosphate + ADP (R00139, EC 2.7.4.6). Catalysed by nucleoside-diphosphate kinase: AS188_11925.
- Deoxycytidine => Deoxyuridine. Deoxycytidine + H2O <=> Deoxyuridine + Ammonia (R02485, EC 3.5.4.5). Catalysed by cytidine deaminase: AS188_06985.
- dCTP => dUTP. dCTP + H2O <=> dUTP + Ammonia (R02325, EC 3.5.4.13). Catalysed by dCTP deaminase: AS188_15520.
- Cytidine => Uridine. Cytidine + H2O <=> Uridine + Ammonia (R01878, EC 3.5.4.5). Catalysed by cytidine deaminase: AS188_06985.

The pathway described above: Pyrimidine metabolism - Kocuria flava
KEGG pathway kfv00240
Class: Metabolism > Nucleotide metabolism

## Modules complete in this genome
- Pyrimidine ribonucleotide biosynthesis, UMP => UDP/UTP,CDP/CTP (M00052)
- Deoxyribonucleotide biosynthesis, ADP/GDP/CDP/UDP => dATP/dGTP/dCTP/dUTP (M00053)
- Pyrimidine deoxyribonucleotide biosynthesis, UDP => dTTP (M00938)
